Benzoate degradation - Opacimonas immobilis
KEGG pathway oim00362
Organism: Opacimonas immobilis (Prokaryotes > Bacteria > other Gammaproteobacteria > Opacimonas)
Projected from a reference pathway through KEGG orthologs, so not all of it need apply to this organism.
Only part of this genome's gene assignments is listed here.
Class: Metabolism > Xenobiotics biodegradation and metabolism

Reactions
Cyclohexane-1-carboxylate => trans-4-Hydroxycyclohexanecarboxylate. Cyclohexane-1-carboxylate + 2 Reduced ferredoxin + Oxygen + 2 H+ <=> trans-4-Hydroxycyclohexanecarboxylate + 2 Oxidized ferredoxin + H2O (R13327, EC 1.14.15.40). Catalysed by ferredoxin, 2Fe-2S: fdx (ACM613_06175).
3-Oxoadipyl-CoA => Succinyl-CoA + Acetyl-CoA. Succinyl-CoA + Acetyl-CoA <=> CoA + 3-Oxoadipyl-CoA (R00829, EC 2.3.1.16). Catalysed by acetyl-CoA acyltransferase: fadA (ACM613_04945), fadI (ACM613_07290).
3-Hydroxypimeloyl-CoA => 3-Oxopimeloyl-CoA. 3-Hydroxypimeloyl-CoA + NAD+ <=> 3-Oxopimeloyl-CoA + NADH + H+ (R05305, EC 1.1.1.35). Catalysed by 3-hydroxyacyl-CoA dehydrogenase / enoyl-CoA hydratase / 3-hydroxybutyryl-CoA epimerase: fadJ (ACM613_07295); 3-hydroxyacyl-CoA dehydrogenase / enoyl-CoA hydratase / 3-hydroxybutyryl-CoA epimerase / enoyl-CoA isomerase: fadB (ACM613_04950).
3-Oxopimeloyl-CoA => Glutaryl-CoA. 3-Oxopimeloyl-CoA + CoA <=> Glutaryl-CoA + Acetyl-CoA (R05586, EC 2.3.1.16). Catalysed by acetyl-CoA acyltransferase: fadA, fadI.
Crotonoyl-CoA => (S)-3-Hydroxybutanoyl-CoA. (S)-3-Hydroxybutanoyl-CoA <=> Crotonoyl-CoA + H2O (R03026, EC 4.2.1.17). Catalysed by 3-hydroxyacyl-CoA dehydrogenase / enoyl-CoA hydratase / 3-hydroxybutyryl-CoA epimerase: fadJ; 3-hydroxyacyl-CoA dehydrogenase / enoyl-CoA hydratase / 3-hydroxybutyryl-CoA epimerase / enoyl-CoA isomerase: fadB.
Acetoacetyl-CoA => Acetyl-CoA. 2 Acetyl-CoA <=> CoA + Acetoacetyl-CoA (R00238, EC 2.3.1.16, 2.3.1.9). Catalysed by acetyl-CoA C-acetyltransferase: ACM613_09230; acetyl-CoA acyltransferase: fadA, fadI.
